# Aminobenzoate degradation - Leucobacter triazinivorans
KEGG pathway ltr00627
Organism: Leucobacter triazinivorans (Prokaryotes > Bacteria > Actinomycetota > Leucobacter)
The steps and any description are KEGG's general ones. This genome's genes are matched to them by orthology.
Class: Metabolism > Xenobiotics biodegradation and metabolism

Reactions
* Phenol => Catechol. Phenol + Oxygen + NADPH + H+ <=> Catechol + NADP+ + H2O (R00815, EC 1.14.13.7). Catalysed by phenol 2-monooxygenase (NADPH): EVS81_13865.
* Crotonoyl-CoA => (S)-3-Hydroxybutanoyl-CoA. (S)-3-Hydroxybutanoyl-CoA <=> Crotonoyl-CoA + H2O (R03026, EC 4.2.1.17). Catalysed by enoyl-CoA hydratase: EVS81_02445.
* Benzamide => Benzoate. Benzamide + H2O <=> Benzoate + Ammonia (R05590, EC 3.5.1.4). Catalysed by amidase: EVS81_09355, EVS81_11030, EVS81_13490.
